# Bacterial chemotaxis - Terribacillus sp. DMT04
KEGG pathway taid02030
Organism: Terribacillus sp. DMT04 (Prokaryotes > Bacteria > Bacilli > Terribacillus)
Projected from a reference pathway through KEGG orthologs, so not all of it need apply to this organism.
Class: Cellular Processes > Cell motility

Chemotaxis is the process by which cells sense chemical gradients in their environment and then move towards more favorable conditions. In chemotaxis, events at the receptors control autophosphorylation of the CheA histidine kinase, and the phosphohistidine is the substrate for the response regulator CheY, which catalyzes the transfer of the phosphoryl group to a conserved aspartate. The resulting CheY-P can interact with the switch mechanism in the motor. This interaction causes a change in behavior, such as in direction or speed of rotation of flagella.

Interactions and regulation (reference wiring, genes placed by orthology)
* KS242_08095 [cheA] activates KS242_08045 [cheY]/KS242_08545 [cheY] and KS242_08090 [cheB] by phosphorylation.
* KS242_08090 [cheB] activates and inhibits KS242_03405 [mcp] group (KS242_03405 [mcp], KS242_03855 [mcp], KS242_04160 [mcp], KS242_11980 [mcp], KS242_13685 [mcp], KS242_14375 [mcp]) by demethylation.
* KS242_03405 [mcp] group activates the complex of KS242_08100 [cheW] + KS242_08095 [cheA].
* KS242_08045 [cheY]/KS242_08545 [cheY] acts indirectly on the complex of fliY + fliM + fliG.
* KS242_08045 [cheY]/KS242_08545 [cheY] dissociates from KS242_08105 [cheC].
* KS242_08105 [cheC] binds KS242_08110 [cheD].
* KS242_08110 [cheD] activates KS242_03405 [mcp] group.
* The complex of fliY + fliM + fliG acts indirectly on the complex of motA + motB.
* KS242_09505 [cheR] activates and inhibits KS242_03405 [mcp] group by methylation.
* fliY inhibits KS242_08045 [cheY]/KS242_08545 [cheY] by dephosphorylation.

Genes
* KS242_03405: hypothetical protein [K03406]
* KS242_03855: cache domain-containing protein [K03406]
* KS242_04160: PAS domain S-box protein [K03406]
* KS242_11980: methyl-accepting chemotaxis protein [K03406]
* KS242_13685: methyl-accepting chemotaxis protein [K03406]
* KS242_14375: HAMP domain-containing protein [K03406]
* KS242_08095: chemotaxis protein CheA [K03407; EC 2.7.13.3]
* KS242_08100: chemotaxis protein CheW [K03408]
* KS242_08045: response regulator [K03413]
* KS242_08545: response regulator [K03413]
* KS242_08105: chemotaxis protein CheC [K03410]
* KS242_08090: chemotaxis response regulator protein-glutamate methylesterase [K03412; EC 3.1.1.61, 3.5.1.44]
* KS242_08110: chemotaxis protein CheD [K03411; EC 3.5.1.44]
* KS242_09505: protein-glutamate O-methyltransferase CheR [K00575; EC 2.1.1.80]
* fliG (KS242_07985): flagellar motor switch protein FliG [K02410]
* fliM (KS242_08035): flagellar motor switch protein FliM [K02416]
* fliY (KS242_08040): flagellar motor switch phosphatase FliY [K02417]
* motA (KS242_15110): flagellar motor stator protein MotA [K02556]
* motB (KS242_15105): flagellar motor protein MotB [K02557]
